Organism: Schaedlerella arabinosiphila. Proteins placed by automatic annotation (unreviewed entries).

Other members. Genes: EBB54_03740 (A0A3R8JKG5), EBB54_22730 (A0A426DM54)

Pathway: sucrose metabolism (glycan biosynthesis) in Schaedlerella arabinosiphila.
